# Chromatin organisation > post-translational histone modification > histone arginine methylation > histone methylase (PRMT1)

Organism: Brassica napus
Source: MapMan bin assignment (PLAZA 5.0)

Genes assigned to this bin (7):
A01p08530 A03p58960 A07p01050 A08p19630 C01p09960 C07p02210 C07p56940

Identifier: 12.3.4.1
Parent bin: Chromatin organisation > post-translational histone modification > histone arginine methylation
